Organism: Arabidopsis thaliana
Source: PlantRegMap
Method: promoter scan with the factor's binding motif, no further support

Genes with the motif in their promoter (130):
AT2G42150, GIP1, PP2-B11, TCP5, AT1G50510, AT2G46460, AT3G01250, ABCA3, AT4G36610, AT1G62490, AT5G11330, AT1G24350, AT1G63600, AT1G63630, AT5G28310, AT3G57980, AT5G63080, AT1G33070, AT5G05050, AT4G14230, WIH1, AT4G16560, AT2G46455, AT1G06650, AT3G13224,
AT2G30310, AT1G77040, AT5G59390, ATOEP16-4, AT3G18530, AT4G17240, CYP76C2, AT4G15070, ATMG00400, AT5G18475, AT5G38190, AT3G01240, ROPGEF1, AT2G02550, CCR2, AT2G24510, AT1G54230, AT4G12810, AT4G17370, AT3G28200, AT1G62500, AT2G22345, AT3G45620, CHX23, AT3G13223,
AT3G60238, AT3G09960, AT3G56408, TES, RRS1, AT5G03668, AT3G44430, AT5G28320, AT3G07260, HIT1, HEXO2, AT5G26090, AT1G21560, AT4G20920, AT5G22320, AT4G17080, AT1G14820, AT4G30570, AT2G39420, AT4G22505, AT5G55180, AT2G43450, AT4G40042, FYPP1, AT5G43390,
AT1G17990, RCK, AT1G54220, AT4G16915, AT3G57850, ATMG00410, AT3G44428, AT1G51670, AT1G12938, AT3G02370, PUP5, RPN12b, AT2G35945, AT2G14520, AT4G05095, AT1G52530, AT5G48320, AT3G61571, AT5G10700, AT3G10986, TIM8, KMS1, AT1G06630, AT5G27730, EID1,
AT5G18470, AT2G37870, AT4G32970, TCP-1, AT1G60590, AT5G05800, AT2G05540, ATS1, RHS8, HK1, AT5G11340, SDS, TPS-CIN, AT4G02690, AT3G22250, RLP48, AT5G63085, AT1G76360, AT2G26840, AT3G15040, AT5G60460, AT4G39870, RABA1g, AT4G40040, XTH31,
AT2G07741, YUC10, AT5G38010, AT3G62890, BIM3

Regulon: SPL9 targets
Transcription factor gene: AT2G42200
Family: SBP
Product: squamosa promoter binding protein-like 9
